A KEGG organism pathway
Organism: Micrococcus lylae (Prokaryotes > Bacteria > Actinomycetota > Micrococcus)
Genes are placed on KEGG's reference pathway by orthology. The organism may not use every step.
Only part of this genome's gene assignments is listed here.

[Genes]
* CJ228_009535: peptidylprolyl isomerase [K03767; EC 5.2.1.8]

The pathway described above: Viral life cycle - HIV-1 - Micrococcus lylae
KEGG pathway mly03250
Class: Genetic Information Processing > Information processing in viruses
